Organism: Arabidopsis thaliana Ler
Source: LerCyc enzyme list, placed on PMN pathways by enzyme name (computationally predicted pathway/genome database)

Reactions in order:
1. 2 (2E,6E)-farnesyl diphosphate + NAD(P)H + H+ <=> squalene + 2 diphosphate + NAD(P)+ (EC 2.5.1.21)
   enzyme: squalene synthase, encoded by GENE-AXX17_AT4G39650, GENE-AXX17_AT4G39640
2. squalene + dioxygen + a reduced [NADPH-hemoprotein reductase] => (3S)-2,3-epoxy-2,3-dihydrosqualene + H2O + an oxidized [NADPH-hemoprotein reductase] (EC 1.14.14.17)
   enzyme: squalene,NADPH:oxygen oxidoreductase (2,3-epoxidizing), encoded by GENE-AXX17_AT5G23820, GENE-AXX17_AT5G23800, GENE-AXX17_AT5G23790, GENE-AXX17_AT5G23810, GENE-AXX17_AT2G18450, GENE-AXX17_AT4G43030, GENE-AXX17_AT2G18440, GENE-AXX17_AT1G52420
3. (3S)-2,3-epoxy-2,3-dihydrosqualene => cycloartenol (EC 5.4.99.8)
   enzyme: cycloartenol synthase, encoded by GENE-AXX17_AT2G05850
4. S-adenosyl-L-methionine + cycloartenol => H+ + S-adenosyl-L-homocysteine + 24-methylenecycloartanol (EC 2.1.1.41)
   no enzyme is linked to this step in the database
5. 24-methylenecycloartanol + NADH + dioxygen + H+ => 4α-hydroxymethyl,4β,14α-dimethyl-9β,19-cyclo-5α-ergost-24(24^1)-en-3β-ol + NAD+ + H2O (EC 1.14.13)
   no enzyme is linked to this step in the database
6. 4α-hydroxymethyl,4β,14α-dimethyl-9β,19-cyclo-5α-ergost-24(24^1)-en-3β-ol + NADH + dioxygen + H+ => 4α-formyl,4β,14α-dimethyl-9β,19-cyclo-5α-ergost-24(24^1)-en-3β-ol + NAD+ + 2 H2O (EC 1.14.13)
   no enzyme is linked to this step in the database
7. 4α-formyl,4β,14α-dimethyl-9β,19-cyclo-5α-ergost-24(24^1)-en-3β-ol + NADH + dioxygen => 4α-carboxy-4β,14α-dimethyl-9β,19-cyclo-5α-ergost-24(24^1)-en-3β-ol + NAD+ + H2O (EC 1.14.13)
   no enzyme is linked to this step in the database
8. 4α-carboxy-4β,14α-dimethyl-9β,19-cyclo-5α-ergost-24(24^1)-en-3β-ol + NAD+ => cycloeucalenone + NADH + CO2 (EC 1.1.1.eh)
   no enzyme is linked to this step in the database
9. cycloeucalenone + NADPH + H+ => cycloeucalenol + NADP+ (EC 1.1.1.270)
   no enzyme is linked to this step in the database
10. cycloeucalenol => obtusifoliol (EC 5.5.1.9)
   enzyme: cycloeucalenol isomerase, encoded by GENE-AXX17_AT5G49260
11. obtusifoliol + 3 dioxygen + 3 reduced [NADPH-hemoprotein reductase] => 4α-methyl-5α-ergosta-8,14,24(28)-trien-3β-ol + formate + 4 H2O + 3 oxidized [NADPH-hemoprotein reductase] + H+ (EC 1.14.14.154)
   no enzyme is linked to this step in the database
12. 4α-methyl-5α-ergosta-8,14,24(28)-trien-3β-ol + NADPH + H+ => 4α-methyl-5α-ergosta-8,24-dien-3β-ol + NADP+ (EC 1.3.1.70)
   no enzyme is linked to this step in the database
13. 4α-methyl-5α-ergosta-8,24-dien-3β-ol => 24-methylenelophenol (EC 5.3.3.5)
   no enzyme is linked to this step in the database
14. S-adenosyl-L-methionine + 24-methylenelophenol => H+ + 24-ethylidenelophenol + S-adenosyl-L-homocysteine (EC 2.1.1.143)
   enzyme: sterol 24C methyltransferase, encoded by GENE-AXX17_AT1G21290, GENE-AXX17_AT1G70540
15. 24-ethylidenelophenol + NADH + dioxygen + H+ => 4α-hydroxymethyl-stigmasta-7,24(24^1)-dien-3β-ol + NAD+ + H2O (EC 1.14.13)
   no enzyme is linked to this step in the database
16. 4α-hydroxymethyl-stigmasta-7,24(24^1)-dien-3β-ol + NADH + dioxygen + H+ => 4α-formyl-stigmasta-7,24(24^1)-dien-3β-ol + NAD+ + 2 H2O (EC 1.14.13)
   no enzyme is linked to this step in the database
17. 4α-formyl-stigmasta-7,24(24^1)-dien-3β-ol + NADH + dioxygen => 4α-carboxy-stigmasta-7,24(24^1)-dien-3β-ol + NAD+ + H2O (EC 1.14.13)
   no enzyme is linked to this step in the database
18. 4α-carboxy-stigmasta-7,24(24^1)-dien-3β-ol + NAD+ => avenastenone + NADH + CO2 (EC 1.1.1.eh)
   no enzyme is linked to this step in the database
19. avenastenone + NADPH + H+ => avenasterol + NADP+ (EC 1.1.1.270)
   no enzyme is linked to this step in the database
20. avenasterol + 2 ferrocytochrome b5 + dioxygen + 2 H+ => 5-dehydroavenasterol + 2 ferricytochrome b5 + 2 H2O (EC 1.14.19.20)
   no enzyme is linked to this step in the database
21. 5-dehydroavenasterol + NADPH + H+ => isofucosterol + NADP+ (EC 1.3.1.21)
   no enzyme is linked to this step in the database
22. isofucosterol => Δ24-25-sitosterol
   no enzyme is linked to this step in the database
23. Δ24-25-sitosterol + H+ + NADPH => sitosterol + NADP+
   no enzyme is linked to this step in the database
24. sitosterol + a reduced [NADPH-hemoprotein reductase] + dioxygen => stigmasterol + an oxidized [NADPH-hemoprotein reductase] + 2 H2O (EC 1.14.19.41)
   enzyme: C-22 sterol desaturase, encoded by GENE-AXX17_AT2G31040, GENE-AXX17_AT2G24960, GENE-AXX17_AT2G31030, GENE-AXX17_AT2G24950
25. 24-methylenelophenol + dioxygen + NADH + H+ => 4α-hydroxymethyl-ergosta-7,24(24^1)-dien-3β-ol + NAD+ + H2O (EC 1.14.13)
   no enzyme is linked to this step in the database
   follows step 13
26. 4α-hydroxymethyl-ergosta-7,24(24^1)-dien-3β-ol + dioxygen + NADH + H+ => 4α-formyl-ergosta-7,24(24^1)-dien-3β-ol + NAD+ + 2 H2O (EC 1.14.13)
   no enzyme is linked to this step in the database
27. 4α-formyl-ergosta-7,24(24^1)-dien-3β-ol + dioxygen + NADH => 4α-carboxy-ergosta-7,24(24^1)-dien-3β-ol + NAD+ + H2O (EC 1.14.13)
   no enzyme is linked to this step in the database
28. 4α-carboxy-ergosta-7,24(24^1)-dien-3β-ol + NAD+ => episterone + NADH + CO2 (EC 1.1.1.eh)
   no enzyme is linked to this step in the database
29. episterone + NADPH + H+ => episterol + NADP+ (EC 1.1.1)
   no enzyme is linked to this step in the database
30. episterol + dioxygen + 2 ferrocytochrome b5 + 2 H+ => ergosta-5,7,24(28)-trien-3β-ol + 2 H2O + 2 ferricytochrome b5 (EC 1.14.19.20)
   enzyme: epi-sterol-desaturase, encoded by GENE-AXX17_AT3G01820, GENE-AXX17_AT3G01830
31. ergosta-5,7,24(28)-trien-3β-ol + NADPH + H+ => 24-methylenecholesterol + NADP+ (EC 1.3.1.21)
   no enzyme is linked to this step in the database
32. 24-methylenecholesterol => 24-methyldesmosterol
   no enzyme is linked to this step in the database
33. 24-methyldesmosterol + a reduced two electron carrier => 24-epi-campesterol + an oxidized electron carrier (EC 1.3)
   no enzyme is linked to this step in the database
34. 24-epi-campesterol + NADPH + H+ + dioxygen => brassicasterol + NADP+ + 2 H2O (EC 1.14.19.41)
   no enzyme is linked to this step in the database
35. H+ + 24-methyldesmosterol + NADPH => campesterol + NADP+ (EC 1.3)
   no enzyme is linked to this step in the database
   follows step 32
36. campesterol + NADP+ => H+ + crinosterol + NADPH (EC 1.3.1)
   no enzyme is linked to this step in the database

Genes (20): GENE-AXX17_AT4G39650, GENE-AXX17_AT4G39640, GENE-AXX17_AT5G23820, GENE-AXX17_AT5G23800, GENE-AXX17_AT5G23790, GENE-AXX17_AT5G23810, GENE-AXX17_AT2G18450, GENE-AXX17_AT4G43030, GENE-AXX17_AT2G18440, GENE-AXX17_AT1G52420, GENE-AXX17_AT2G05850, GENE-AXX17_AT5G49260, GENE-AXX17_AT1G21290, GENE-AXX17_AT1G70540, GENE-AXX17_AT2G31040, GENE-AXX17_AT2G24960, GENE-AXX17_AT2G31030, GENE-AXX17_AT2G24950, GENE-AXX17_AT3G01820, GENE-AXX17_AT3G01830

The pathway described above is: phytosterol biosynthesis (plants)

Identifier: PWY-2541
Pathway class: Triterpenoid Biosynthesis; Sterol Biosynthesis
Sub-pathways: epoxysqualene biosynthesis
Linked pathways: (2E,6E)-farnesyl diphosphate -> trans, trans-farnesyl diphosphate biosynthesis; campesterol -> brassinosteroid biosynthesis II -> brassinosteroid biosynthesis I
Evidence in the reference record: experimental
References: PMID 15377227, 9927639, 15078327, 10356290, 12215500, 11319028, 12100483

Summary (from the reference record of this pathway):
General Background Sterols are isoprenoid-derived molecules that have essential functions in eukaryotes in general, and in higher plants in particular. In vertebrates cholesterol is by far the major sterol, whereas a mixture of various sterols is present in higher plants: sitosterol (usually predominant), stigmasterol, campesterol, isofucosterol, brassicasterol and cholesterol. Sterols are present in three forms: free sterols (the major form with a free 3β-hydroxyl), steryl esters and steryl glucosides. Free sterols are integral components of the membrane lipid bilayer and thus interact with some molecular species of phosphoglycero(sphingo) lipids. The extent of this interaction plays a functional role in the regulation of membrane fluidity and permeability. Sterols have also been shown to play important roles in embryonic development of vertebrates and the formation of membrane microdomains (rafts), which may constitute signaling centers for multiple pathways [PMID 11278759]. Finally, sterols are precursors of compounds with a high physiological activity such as brassinosteroids, an important class of plant hormones involved in growth and development [PMID 8602526], ecdysteroids in invertebrates [PMID 7791536] and plants, and antheridiol and oogoniols, sexual pheromones of aquatic fungi belonging to the saprolegniale class [PMID 1913877]. In plants: The sterol biosynthesis pathway is essentially linear until reaching 24-methylene lophenol, with a bifurcation downstream of this compound that results in two main pathways leading to 24-methyl- and 24-ethyl-sterols. The simplicity of this pathway is essentially due to i) the relatively high substrate specificity of most enzymes from the postsqualene segment of the biosynthetic chain and ii) to the channeling of substrates/products through microdomains of the endoplasmic reticulum [PMID 15377227]. A number of minor sterols have been detected suggesting that in addition to the main sterol biosynthesis pathway depicted here a number of side pathways exist. Those compounds remain largely undetected until sterol biosynthesis inhibitors are used or genes encoding various enzymes of the biosynthesis pathways are mutated. Our knowledge of the sterol biosynthesis pathway in plants results largely from the study of Arabidopsis thaliana mutants and through detecting the accumulated intermediates and/or functional complementation of the mutant phenotypes with wild type genes. Key Notes on the Enzymes: i) Of the many enzymes involved in the sterol biosynthesis pathway, very few have been purified to homogeneity. Nonetheless many genes encoding those proteins have been cloned in Arabidopsis and have been expressed in heterologous systems where the substrate specificity of the corresponding enzymes has been assessed (see individual comments on particular enzymes). ii) One of the major rate-limiting steps of this pathway is the C-24 methylation of cycloartenol catalyzed by sterol methyltransferases 1 (SMT1). iii) The obtusifoliol 14α-demethylase OBT14DM (CYP51) from Zea mays (corn) has been described as a major potential herbicide target.
